MapMan bin: Enzyme classification > EC_2 transferases
Species: Lactuca sativa
Database: MapMan bin assignment (PLAZA 5.0)
Identifier: 50.2
Parent bin: Enzyme classification
Child terms with annotated genes: Enzyme classification > EC_2 transferases > EC_2.1 transferase transferring one-carbon group (39); Enzyme classification > EC_2 transferases > EC_2.2 transferase transferring aldehyde or ketonic group (1); Enzyme classification > EC_2 transferases > EC_2.3 acyltransferase (79); Enzyme classification > EC_2 transferases > EC_2.4 glycosyltransferase (229); Enzyme classification > EC_2 transferases > EC_2.5 transferase transferring alkyl or aryl group, other than methyl group (12); Enzyme classification > EC_2 transferases > EC_2.6 transferase transferring nitrogenous group (2); Enzyme classification > EC_2 transferases > EC_2.7 transferase transferring phosphorus-containing group (537); Enzyme classification > EC_2 transferases > EC_2.8 transferase transferring sulfur-containing group (30)

Enzyme classification > EC_2 transferases > EC_2.1 transferase transferring one-carbon group (39):
Lsat_1_v5_gn_0_14841 Lsat_1_v5_gn_0_14861 Lsat_1_v5_gn_0_25561 Lsat_1_v5_gn_2_125021 Lsat_1_v5_gn_2_83900 Lsat_1_v5_gn_3_106460 Lsat_1_v5_gn_3_139781 Lsat_1_v5_gn_3_26140 Lsat_1_v5_gn_3_75880 Lsat_1_v5_gn_3_77400 Lsat_1_v5_gn_3_77440 Lsat_1_v5_gn_4_149540 Lsat_1_v5_gn_4_25840 Lsat_1_v5_gn_4_26000 Lsat_1_v5_gn_4_28600 Lsat_1_v5_gn_4_58741 Lsat_1_v5_gn_5_152721 Lsat_1_v5_gn_5_188121 Lsat_1_v5_gn_6_112481 Lsat_1_v5_gn_6_74860 Lsat_1_v5_gn_6_75140 Lsat_1_v5_gn_6_75220 Lsat_1_v5_gn_6_75521 Lsat_1_v5_gn_6_75541 Lsat_1_v5_gn_7_10721
Lsat_1_v5_gn_7_10741 Lsat_1_v5_gn_7_10781 Lsat_1_v5_gn_7_21980 Lsat_1_v5_gn_7_39141 Lsat_1_v5_gn_7_55041 Lsat_1_v5_gn_7_78961 Lsat_1_v5_gn_7_97380 Lsat_1_v5_gn_8_122120 Lsat_1_v5_gn_8_122140 Lsat_1_v5_gn_8_122761 Lsat_1_v5_gn_8_122881 Lsat_1_v5_gn_8_131821 Lsat_1_v5_gn_9_107281 Lsat_1_v5_gn_9_12221

Enzyme classification > EC_2 transferases > EC_2.2 transferase transferring aldehyde or ketonic group (1):
Lsat_1_v5_gn_6_90321

Enzyme classification > EC_2 transferases > EC_2.3 acyltransferase (79):
- Lsat_1_v5_gn_4_25701
- Lsat_1_v5_gn_9_62601
- Lsat_1_v5_gn_8_63761
- Lsat_1_v5_gn_9_81040
- Lsat_1_v5_gn_1_21801
- Lsat_1_v5_gn_2_5301
- Lsat_1_v5_gn_6_111680
- Lsat_1_v5_gn_1_117340
- Lsat_1_v5_gn_4_86561
- Lsat_1_v5_gn_4_24500
- Lsat_1_v5_gn_1_71541
- Lsat_1_v5_gn_9_45161
- Lsat_1_v5_gn_3_120181
- Lsat_1_v5_gn_3_83081
- Lsat_1_v5_gn_8_126061
- Lsat_1_v5_gn_7_56781
- Lsat_1_v5_gn_8_131040
- Lsat_1_v5_gn_8_160401
- Lsat_1_v5_gn_7_50101
- Lsat_1_v5_gn_7_56620
- Lsat_1_v5_gn_1_120200
- Lsat_1_v5_gn_6_25901
- Lsat_1_v5_gn_5_26801
- Lsat_1_v5_gn_7_56801
- Lsat_1_v5_gn_7_57060
- Lsat_1_v5_gn_3_120220
- Lsat_1_v5_gn_6_21561
- Lsat_1_v5_gn_2_39501
- Lsat_1_v5_gn_8_107560
- Lsat_1_v5_gn_3_83141
- Lsat_1_v5_gn_3_40600
- Lsat_1_v5_gn_1_21761
- Lsat_1_v5_gn_2_5401
- Lsat_1_v5_gn_8_138001
- Lsat_1_v5_gn_3_46740
- Lsat_1_v5_gn_7_56580
- Lsat_1_v5_gn_4_116280
- Lsat_1_v5_gn_8_19841
- Lsat_1_v5_gn_2_39381
- Lsat_1_v5_gn_2_42901
- Lsat_1_v5_gn_4_24520
- Lsat_1_v5_gn_6_110001
- Lsat_1_v5_gn_6_111720
- Lsat_1_v5_gn_9_115301
- Lsat_1_v5_gn_2_121681
- Lsat_1_v5_gn_8_120080
- Lsat_1_v5_gn_3_116061
- Lsat_1_v5_gn_6_20801
- Lsat_1_v5_gn_6_112140
- Lsat_1_v5_gn_2_4121
- Lsat_1_v5_gn_9_110341
- Lsat_1_v5_gn_1_125361
- Lsat_1_v5_gn_8_131480
- Lsat_1_v5_gn_8_131420
- Lsat_1_v5_gn_7_42981
- Lsat_1_v5_gn_4_23740
- Lsat_1_v5_gn_2_5241
- Lsat_1_v5_gn_3_56241
- Lsat_1_v5_gn_4_23700
- Lsat_1_v5_gn_2_77001
- Lsat_1_v5_gn_1_103721
- Lsat_1_v5_gn_2_39521
- Lsat_1_v5_gn_8_130860
- Lsat_1_v5_gn_3_51680
- Lsat_1_v5_gn_2_5341
- Lsat_1_v5_gn_8_130961
- Lsat_1_v5_gn_8_20100
- Lsat_1_v5_gn_7_82441
- Lsat_1_v5_gn_2_5381
- Lsat_1_v5_gn_3_56201
- Lsat_1_v5_gn_7_82381
- Lsat_1_v5_gn_0_20400
- Lsat_1_v5_gn_6_3301
- Lsat_1_v5_gn_1_103080
- Lsat_1_v5_gn_2_77061
- Lsat_1_v5_gn_8_125161
- Lsat_1_v5_gn_8_19781
- Lsat_1_v5_gn_1_110780
- Lsat_1_v5_gn_6_111660

Enzyme classification > EC_2 transferases > EC_2.4 glycosyltransferase (229):
Lsat_1_v5_gn_6_28801, Lsat_1_v5_gn_6_99040, Lsat_1_v5_gn_5_168241, Lsat_1_v5_gn_1_3740, Lsat_1_v5_gn_5_64321, Lsat_1_v5_gn_4_130441, Lsat_1_v5_gn_3_98381, Lsat_1_v5_gn_3_119861, Lsat_1_v5_gn_8_14380, Lsat_1_v5_gn_2_92320, Lsat_1_v5_gn_9_30861, Lsat_1_v5_gn_9_26760, Lsat_1_v5_gn_2_68121, Lsat_1_v5_gn_9_13241, Lsat_1_v5_gn_9_17340, Lsat_1_v5_gn_8_65360, Lsat_1_v5_gn_8_14400, Lsat_1_v5_gn_5_29260, Lsat_1_v5_gn_4_69800, Lsat_1_v5_gn_2_79261, Lsat_1_v5_gn_7_81581, Lsat_1_v5_gn_3_18921, Lsat_1_v5_gn_3_63240, Lsat_1_v5_gn_9_56880, Lsat_1_v5_gn_3_134920,
Lsat_1_v5_gn_2_66480, Lsat_1_v5_gn_1_83041, Lsat_1_v5_gn_2_120001, Lsat_1_v5_gn_4_23560, Lsat_1_v5_gn_1_25581, Lsat_1_v5_gn_4_130401, Lsat_1_v5_gn_4_3121, Lsat_1_v5_gn_9_26860, Lsat_1_v5_gn_9_25060, Lsat_1_v5_gn_2_45941, Lsat_1_v5_gn_5_144400, Lsat_1_v5_gn_1_50780, Lsat_1_v5_gn_4_129720, Lsat_1_v5_gn_3_33121, Lsat_1_v5_gn_9_112641, Lsat_1_v5_gn_7_54320, Lsat_1_v5_gn_3_131120, Lsat_1_v5_gn_6_28061, Lsat_1_v5_gn_8_67381, Lsat_1_v5_gn_1_89721, Lsat_1_v5_gn_3_105360, Lsat_1_v5_gn_6_28141, Lsat_1_v5_gn_6_114421, Lsat_1_v5_gn_4_54580, Lsat_1_v5_gn_8_142361,
Lsat_1_v5_gn_8_67261, Lsat_1_v5_gn_8_96260, Lsat_1_v5_gn_6_28660, Lsat_1_v5_gn_1_26721, Lsat_1_v5_gn_2_88720, Lsat_1_v5_gn_5_29901, Lsat_1_v5_gn_3_63860, Lsat_1_v5_gn_5_180440, Lsat_1_v5_gn_2_101060, Lsat_1_v5_gn_1_70260, Lsat_1_v5_gn_4_3081, Lsat_1_v5_gn_2_49081, Lsat_1_v5_gn_0_12080, Lsat_1_v5_gn_2_46120, Lsat_1_v5_gn_9_40541, Lsat_1_v5_gn_6_12100, Lsat_1_v5_gn_2_46060, Lsat_1_v5_gn_2_119980, Lsat_1_v5_gn_8_67301, Lsat_1_v5_gn_2_106741, Lsat_1_v5_gn_9_16980, Lsat_1_v5_gn_2_119780, Lsat_1_v5_gn_8_14420, Lsat_1_v5_gn_7_66100, Lsat_1_v5_gn_7_19261,
Lsat_1_v5_gn_3_118880, Lsat_1_v5_gn_2_83360, Lsat_1_v5_gn_4_159341, Lsat_1_v5_gn_4_131881, Lsat_1_v5_gn_6_116920, Lsat_1_v5_gn_5_65600, Lsat_1_v5_gn_4_64821, Lsat_1_v5_gn_2_70140, Lsat_1_v5_gn_6_28941, Lsat_1_v5_gn_5_115000, Lsat_1_v5_gn_3_119381, Lsat_1_v5_gn_2_116741, Lsat_1_v5_gn_1_25721, Lsat_1_v5_gn_4_48100, Lsat_1_v5_gn_7_81641, Lsat_1_v5_gn_1_100360, Lsat_1_v5_gn_3_119441, Lsat_1_v5_gn_8_67360, Lsat_1_v5_gn_2_92400, Lsat_1_v5_gn_2_50620, Lsat_1_v5_gn_2_46080, Lsat_1_v5_gn_2_63860, Lsat_1_v5_gn_2_79121, Lsat_1_v5_gn_2_92340, Lsat_1_v5_gn_1_52520,
Lsat_1_v5_gn_2_45920, Lsat_1_v5_gn_9_13221, Lsat_1_v5_gn_2_66941, Lsat_1_v5_gn_5_144460, Lsat_1_v5_gn_4_32600, Lsat_1_v5_gn_3_47880, Lsat_1_v5_gn_6_3400, Lsat_1_v5_gn_9_25020, Lsat_1_v5_gn_6_104541, Lsat_1_v5_gn_3_97721, Lsat_1_v5_gn_6_28780, Lsat_1_v5_gn_9_112660, Lsat_1_v5_gn_3_84840, Lsat_1_v5_gn_2_37141, Lsat_1_v5_gn_3_49640, Lsat_1_v5_gn_5_116201, Lsat_1_v5_gn_4_171580, Lsat_1_v5_gn_3_119700, Lsat_1_v5_gn_4_42380, Lsat_1_v5_gn_8_67581, Lsat_1_v5_gn_4_6701, Lsat_1_v5_gn_2_67900, Lsat_1_v5_gn_4_3201, Lsat_1_v5_gn_1_127501, Lsat_1_v5_gn_9_26800,
Lsat_1_v5_gn_5_115020, Lsat_1_v5_gn_4_18640, Lsat_1_v5_gn_3_43161, Lsat_1_v5_gn_9_117680, Lsat_1_v5_gn_5_174540, Lsat_1_v5_gn_8_67401, Lsat_1_v5_gn_7_2400, Lsat_1_v5_gn_2_41960, Lsat_1_v5_gn_9_56980, Lsat_1_v5_gn_5_155220, Lsat_1_v5_gn_3_38861, Lsat_1_v5_gn_4_130341, Lsat_1_v5_gn_7_81601, Lsat_1_v5_gn_9_13201, Lsat_1_v5_gn_6_28861, Lsat_1_v5_gn_4_130361, Lsat_1_v5_gn_3_119721, Lsat_1_v5_gn_2_134080, Lsat_1_v5_gn_6_49780, Lsat_1_v5_gn_6_97801, Lsat_1_v5_gn_2_90820, Lsat_1_v5_gn_3_97880, Lsat_1_v5_gn_8_14480, Lsat_1_v5_gn_6_99080, Lsat_1_v5_gn_1_25561,
Lsat_1_v5_gn_2_79040, Lsat_1_v5_gn_2_80380, Lsat_1_v5_gn_2_119880, Lsat_1_v5_gn_1_52580, Lsat_1_v5_gn_5_115100, Lsat_1_v5_gn_7_82740, Lsat_1_v5_gn_5_53400, Lsat_1_v5_gn_2_133400, Lsat_1_v5_gn_1_89681, Lsat_1_v5_gn_1_25740, Lsat_1_v5_gn_1_3821, Lsat_1_v5_gn_3_21200, Lsat_1_v5_gn_1_52540, Lsat_1_v5_gn_5_168261, Lsat_1_v5_gn_2_116781, Lsat_1_v5_gn_4_6921, Lsat_1_v5_gn_1_70200, Lsat_1_v5_gn_6_28760, Lsat_1_v5_gn_9_12380, Lsat_1_v5_gn_9_80320, Lsat_1_v5_gn_6_99000, Lsat_1_v5_gn_2_46001, Lsat_1_v5_gn_8_54580, Lsat_1_v5_gn_9_24940, Lsat_1_v5_gn_6_99120,
Lsat_1_v5_gn_4_22721, Lsat_1_v5_gn_5_113800, Lsat_1_v5_gn_3_118940, Lsat_1_v5_gn_6_98960, Lsat_1_v5_gn_9_112700, Lsat_1_v5_gn_1_52500, Lsat_1_v5_gn_0_6241, Lsat_1_v5_gn_7_81460, Lsat_1_v5_gn_4_156121, Lsat_1_v5_gn_8_80821, Lsat_1_v5_gn_2_79081, Lsat_1_v5_gn_8_148840, Lsat_1_v5_gn_6_41100, Lsat_1_v5_gn_1_70160, Lsat_1_v5_gn_7_81540, Lsat_1_v5_gn_2_70160, Lsat_1_v5_gn_8_159861, Lsat_1_v5_gn_2_116801, Lsat_1_v5_gn_1_52561, Lsat_1_v5_gn_1_89641, Lsat_1_v5_gn_2_60220, Lsat_1_v5_gn_4_171601, Lsat_1_v5_gn_9_34661, Lsat_1_v5_gn_6_28821, Lsat_1_v5_gn_3_119740,
Lsat_1_v5_gn_1_89661, Lsat_1_v5_gn_9_33741, Lsat_1_v5_gn_3_97620, Lsat_1_v5_gn_2_66501, Lsat_1_v5_gn_2_79161, Lsat_1_v5_gn_9_13181, Lsat_1_v5_gn_7_83841, Lsat_1_v5_gn_7_83821, Lsat_1_v5_gn_4_10380, Lsat_1_v5_gn_2_68100, Lsat_1_v5_gn_2_119861, Lsat_1_v5_gn_9_112720, Lsat_1_v5_gn_7_54340, Lsat_1_v5_gn_6_114381, Lsat_1_v5_gn_1_89761, Lsat_1_v5_gn_3_119900, Lsat_1_v5_gn_3_97661, Lsat_1_v5_gn_4_152421, Lsat_1_v5_gn_2_70080, Lsat_1_v5_gn_3_130540, Lsat_1_v5_gn_1_82941, Lsat_1_v5_gn_2_116861, Lsat_1_v5_gn_7_56941, Lsat_1_v5_gn_1_25540, Lsat_1_v5_gn_7_52980,
Lsat_1_v5_gn_2_60281, Lsat_1_v5_gn_9_12461, Lsat_1_v5_gn_4_171540, Lsat_1_v5_gn_5_138141

Enzyme classification > EC_2 transferases > EC_2.5 transferase transferring alkyl or aryl group, other than methyl group (12):
- Lsat_1_v5_gn_8_9201
- Lsat_1_v5_gn_4_116580
- Lsat_1_v5_gn_3_33400
- Lsat_1_v5_gn_1_62120
- Lsat_1_v5_gn_3_87780
- Lsat_1_v5_gn_4_157281
- Lsat_1_v5_gn_2_82441
- Lsat_1_v5_gn_8_15501
- Lsat_1_v5_gn_5_1441
- Lsat_1_v5_gn_7_4200
- Lsat_1_v5_gn_2_39840
- Lsat_1_v5_gn_9_99580

Enzyme classification > EC_2 transferases > EC_2.6 transferase transferring nitrogenous group (2):
- Lsat_1_v5_gn_2_111381
- Lsat_1_v5_gn_2_67580

Enzyme classification > EC_2 transferases > EC_2.7 transferase transferring phosphorus-containing group (537):
Lsat_1_v5_gn_3_60480, Lsat_1_v5_gn_4_167121, Lsat_1_v5_gn_9_115881, Lsat_1_v5_gn_5_103320, Lsat_1_v5_gn_5_61420, Lsat_1_v5_gn_1_86001, Lsat_1_v5_gn_6_23420, Lsat_1_v5_gn_5_32641, Lsat_1_v5_gn_2_105060, Lsat_1_v5_gn_2_113321, Lsat_1_v5_gn_1_53400, Lsat_1_v5_gn_6_13761, Lsat_1_v5_gn_2_57821, Lsat_1_v5_gn_1_3360, Lsat_1_v5_gn_7_106820, Lsat_1_v5_gn_3_60101, Lsat_1_v5_gn_9_85500, Lsat_1_v5_gn_2_44321, Lsat_1_v5_gn_5_101101, Lsat_1_v5_gn_9_121380, Lsat_1_v5_gn_3_61600, Lsat_1_v5_gn_5_85801, Lsat_1_v5_gn_9_117181, Lsat_1_v5_gn_1_59641, Lsat_1_v5_gn_8_35060,
Lsat_1_v5_gn_3_62301, Lsat_1_v5_gn_4_77800, Lsat_1_v5_gn_9_55460, Lsat_1_v5_gn_1_51940, Lsat_1_v5_gn_6_73500, Lsat_1_v5_gn_3_66581, Lsat_1_v5_gn_0_46640, Lsat_1_v5_gn_2_16200, Lsat_1_v5_gn_1_52941, Lsat_1_v5_gn_4_100800, Lsat_1_v5_gn_3_1741, Lsat_1_v5_gn_5_55040, Lsat_1_v5_gn_2_11081, Lsat_1_v5_gn_2_8261, Lsat_1_v5_gn_9_95221, Lsat_1_v5_gn_7_19020, Lsat_1_v5_gn_8_111061, Lsat_1_v5_gn_6_17600, Lsat_1_v5_gn_2_57001, Lsat_1_v5_gn_7_56180, Lsat_1_v5_gn_1_72981, Lsat_1_v5_gn_7_44381, Lsat_1_v5_gn_5_45920, Lsat_1_v5_gn_1_89180, Lsat_1_v5_gn_6_75300,
Lsat_1_v5_gn_3_70221, Lsat_1_v5_gn_6_94581, Lsat_1_v5_gn_3_61560, Lsat_1_v5_gn_6_80420, Lsat_1_v5_gn_4_165020, Lsat_1_v5_gn_7_4140, Lsat_1_v5_gn_1_88821, Lsat_1_v5_gn_7_9801, Lsat_1_v5_gn_5_80580, Lsat_1_v5_gn_6_52600, Lsat_1_v5_gn_5_52101, Lsat_1_v5_gn_2_70260, Lsat_1_v5_gn_2_44160, Lsat_1_v5_gn_5_147020, Lsat_1_v5_gn_6_67061, Lsat_1_v5_gn_1_113320, Lsat_1_v5_gn_9_65501, Lsat_1_v5_gn_9_122720, Lsat_1_v5_gn_4_86400, Lsat_1_v5_gn_4_154360, Lsat_1_v5_gn_7_106800, Lsat_1_v5_gn_1_66661, Lsat_1_v5_gn_5_153021, Lsat_1_v5_gn_4_97080, Lsat_1_v5_gn_6_74981,
Lsat_1_v5_gn_6_73701, Lsat_1_v5_gn_5_58461, Lsat_1_v5_gn_6_39320, Lsat_1_v5_gn_2_75560, Lsat_1_v5_gn_3_83900, Lsat_1_v5_gn_3_62321, Lsat_1_v5_gn_8_140040, Lsat_1_v5_gn_4_13581, Lsat_1_v5_gn_4_46940, Lsat_1_v5_gn_1_40080, Lsat_1_v5_gn_6_73741, Lsat_1_v5_gn_8_2701, Lsat_1_v5_gn_3_62461, Lsat_1_v5_gn_5_57060, Lsat_1_v5_gn_2_62481, Lsat_1_v5_gn_6_74941, Lsat_1_v5_gn_8_46420, Lsat_1_v5_gn_5_48961, Lsat_1_v5_gn_7_106941, Lsat_1_v5_gn_8_44380, Lsat_1_v5_gn_4_57521, Lsat_1_v5_gn_5_54260, Lsat_1_v5_gn_2_46521, Lsat_1_v5_gn_1_93661, Lsat_1_v5_gn_4_57641,
Lsat_1_v5_gn_0_45160, Lsat_1_v5_gn_0_37340, Lsat_1_v5_gn_8_102701, Lsat_1_v5_gn_2_46661, Lsat_1_v5_gn_1_45540, Lsat_1_v5_gn_3_66941, Lsat_1_v5_gn_7_9741, Lsat_1_v5_gn_3_64221, Lsat_1_v5_gn_4_164340, Lsat_1_v5_gn_3_60320, Lsat_1_v5_gn_3_74061, Lsat_1_v5_gn_1_27401, Lsat_1_v5_gn_7_49881, Lsat_1_v5_gn_8_56461, Lsat_1_v5_gn_4_122821, Lsat_1_v5_gn_5_58441, Lsat_1_v5_gn_8_73260, Lsat_1_v5_gn_7_62740, Lsat_1_v5_gn_9_117300, Lsat_1_v5_gn_1_99500, Lsat_1_v5_gn_5_54481, Lsat_1_v5_gn_3_108740, Lsat_1_v5_gn_5_61840, Lsat_1_v5_gn_4_134761, Lsat_1_v5_gn_4_39140,
Lsat_1_v5_gn_5_61960, Lsat_1_v5_gn_0_1380, Lsat_1_v5_gn_2_67061, Lsat_1_v5_gn_5_25881, Lsat_1_v5_gn_8_1741, Lsat_1_v5_gn_9_125121, Lsat_1_v5_gn_2_70120, Lsat_1_v5_gn_5_63740, Lsat_1_v5_gn_1_20100, Lsat_1_v5_gn_9_6940, Lsat_1_v5_gn_5_93661, Lsat_1_v5_gn_6_32601, Lsat_1_v5_gn_1_88321, Lsat_1_v5_gn_1_90161, Lsat_1_v5_gn_5_81300, Lsat_1_v5_gn_2_66701, Lsat_1_v5_gn_9_120221, Lsat_1_v5_gn_8_155401, Lsat_1_v5_gn_9_77180, Lsat_1_v5_gn_0_1400, Lsat_1_v5_gn_6_77381, Lsat_1_v5_gn_5_62501, Lsat_1_v5_gn_7_44540, Lsat_1_v5_gn_6_74680, Lsat_1_v5_gn_1_104440,
Lsat_1_v5_gn_4_116441, Lsat_1_v5_gn_5_55541, Lsat_1_v5_gn_8_34920, Lsat_1_v5_gn_1_86381, Lsat_1_v5_gn_1_98861, Lsat_1_v5_gn_3_82641, Lsat_1_v5_gn_4_165000, Lsat_1_v5_gn_1_82140, Lsat_1_v5_gn_3_41360, Lsat_1_v5_gn_5_27401, Lsat_1_v5_gn_8_110681, Lsat_1_v5_gn_3_108620, Lsat_1_v5_gn_1_84420, Lsat_1_v5_gn_3_108660, Lsat_1_v5_gn_7_95901, Lsat_1_v5_gn_9_36640, Lsat_1_v5_gn_5_57481, Lsat_1_v5_gn_6_74900, Lsat_1_v5_gn_5_58101, Lsat_1_v5_gn_5_55961, Lsat_1_v5_gn_8_141721, Lsat_1_v5_gn_4_113681, Lsat_1_v5_gn_2_44141, Lsat_1_v5_gn_9_45961, Lsat_1_v5_gn_3_42661,
Lsat_1_v5_gn_1_90561, Lsat_1_v5_gn_9_53381, Lsat_1_v5_gn_0_44301, Lsat_1_v5_gn_7_31301, Lsat_1_v5_gn_2_94721, Lsat_1_v5_gn_5_32681, Lsat_1_v5_gn_0_26101, Lsat_1_v5_gn_8_142560, Lsat_1_v5_gn_5_151540, Lsat_1_v5_gn_2_95760, Lsat_1_v5_gn_2_10080, Lsat_1_v5_gn_8_45520, Lsat_1_v5_gn_3_60620, Lsat_1_v5_gn_5_117561, Lsat_1_v5_gn_6_13741, Lsat_1_v5_gn_1_86860, Lsat_1_v5_gn_5_142161, Lsat_1_v5_gn_7_74701, Lsat_1_v5_gn_7_113400, Lsat_1_v5_gn_8_61940, Lsat_1_v5_gn_3_109341, Lsat_1_v5_gn_6_78280, Lsat_1_v5_gn_5_60160, Lsat_1_v5_gn_5_54180, Lsat_1_v5_gn_4_85281,
Lsat_1_v5_gn_6_116861, Lsat_1_v5_gn_2_120801, Lsat_1_v5_gn_3_95200, Lsat_1_v5_gn_2_119460, Lsat_1_v5_gn_1_117861, Lsat_1_v5_gn_4_5201, Lsat_1_v5_gn_3_42300, Lsat_1_v5_gn_8_102380, Lsat_1_v5_gn_7_38701, Lsat_1_v5_gn_3_65541, Lsat_1_v5_gn_3_42221, Lsat_1_v5_gn_1_90981, Lsat_1_v5_gn_4_167181, Lsat_1_v5_gn_1_42801, Lsat_1_v5_gn_4_57601, Lsat_1_v5_gn_1_86441, Lsat_1_v5_gn_8_30180, Lsat_1_v5_gn_7_86481, Lsat_1_v5_gn_1_84440, Lsat_1_v5_gn_1_82620, Lsat_1_v5_gn_5_128461, Lsat_1_v5_gn_1_47320, Lsat_1_v5_gn_1_20880, Lsat_1_v5_gn_3_60700, Lsat_1_v5_gn_5_63781,
Lsat_1_v5_gn_5_54160, Lsat_1_v5_gn_4_107641, Lsat_1_v5_gn_0_23101, Lsat_1_v5_gn_7_116101, Lsat_1_v5_gn_2_29880, Lsat_1_v5_gn_1_65520, Lsat_1_v5_gn_6_94680, Lsat_1_v5_gn_7_63100, Lsat_1_v5_gn_3_33541, Lsat_1_v5_gn_1_42841, Lsat_1_v5_gn_1_92541, Lsat_1_v5_gn_9_104180, Lsat_1_v5_gn_3_66521, Lsat_1_v5_gn_6_29361, Lsat_1_v5_gn_9_82220, Lsat_1_v5_gn_1_88581, Lsat_1_v5_gn_0_46180, Lsat_1_v5_gn_2_113421, Lsat_1_v5_gn_6_61260, Lsat_1_v5_gn_6_2160, Lsat_1_v5_gn_5_54140, Lsat_1_v5_gn_6_117020, Lsat_1_v5_gn_2_600, Lsat_1_v5_gn_1_92401, Lsat_1_v5_gn_1_86061,
Lsat_1_v5_gn_8_19881, Lsat_1_v5_gn_7_44440, Lsat_1_v5_gn_5_96300, Lsat_1_v5_gn_1_89461, Lsat_1_v5_gn_5_61540, Lsat_1_v5_gn_7_18081, Lsat_1_v5_gn_6_92141, Lsat_1_v5_gn_4_112941, Lsat_1_v5_gn_6_94641, Lsat_1_v5_gn_2_130960, Lsat_1_v5_gn_1_82180, Lsat_1_v5_gn_5_39200, Lsat_1_v5_gn_1_44000, Lsat_1_v5_gn_8_105541, Lsat_1_v5_gn_2_119420, Lsat_1_v5_gn_1_82200, Lsat_1_v5_gn_4_167061, Lsat_1_v5_gn_3_41160, Lsat_1_v5_gn_3_109201, Lsat_1_v5_gn_4_169901, Lsat_1_v5_gn_4_86440, Lsat_1_v5_gn_1_42701, Lsat_1_v5_gn_5_49520, Lsat_1_v5_gn_1_42540, Lsat_1_v5_gn_8_26601,
Lsat_1_v5_gn_1_87900, Lsat_1_v5_gn_4_8180, Lsat_1_v5_gn_1_85960, Lsat_1_v5_gn_8_34901, Lsat_1_v5_gn_1_115581, Lsat_1_v5_gn_1_88361, Lsat_1_v5_gn_6_49040, Lsat_1_v5_gn_1_87640, Lsat_1_v5_gn_5_146100, Lsat_1_v5_gn_2_19180, Lsat_1_v5_gn_2_108880, Lsat_1_v5_gn_5_58120, Lsat_1_v5_gn_2_57021, Lsat_1_v5_gn_1_88981, Lsat_1_v5_gn_6_42641, Lsat_1_v5_gn_3_38200, Lsat_1_v5_gn_0_1360, Lsat_1_v5_gn_5_31200, Lsat_1_v5_gn_2_51180, Lsat_1_v5_gn_5_42501, Lsat_1_v5_gn_2_17201, Lsat_1_v5_gn_1_122600, Lsat_1_v5_gn_8_45681, Lsat_1_v5_gn_8_6181, Lsat_1_v5_gn_0_360,
Lsat_1_v5_gn_5_58161, Lsat_1_v5_gn_4_97140, Lsat_1_v5_gn_7_18841, Lsat_1_v5_gn_0_10920, Lsat_1_v5_gn_6_2461, Lsat_1_v5_gn_1_82120, Lsat_1_v5_gn_5_84120, Lsat_1_v5_gn_4_135701, Lsat_1_v5_gn_2_113381, Lsat_1_v5_gn_0_46480, Lsat_1_v5_gn_6_77500, Lsat_1_v5_gn_1_90341, Lsat_1_v5_gn_0_36540, Lsat_1_v5_gn_5_63541, Lsat_1_v5_gn_1_82240, Lsat_1_v5_gn_5_24801, Lsat_1_v5_gn_8_42460, Lsat_1_v5_gn_6_63460, Lsat_1_v5_gn_4_1681, Lsat_1_v5_gn_2_21840, Lsat_1_v5_gn_2_61861, Lsat_1_v5_gn_6_40740, Lsat_1_v5_gn_5_57100, Lsat_1_v5_gn_6_74581, Lsat_1_v5_gn_1_42621,
Lsat_1_v5_gn_6_73661, Lsat_1_v5_gn_5_32021, Lsat_1_v5_gn_7_18141, Lsat_1_v5_gn_2_35801, Lsat_1_v5_gn_1_83420, Lsat_1_v5_gn_9_30241, Lsat_1_v5_gn_2_46681, Lsat_1_v5_gn_5_73321, Lsat_1_v5_gn_8_157261, Lsat_1_v5_gn_5_53781, Lsat_1_v5_gn_3_64960, Lsat_1_v5_gn_1_66741, Lsat_1_v5_gn_6_109900, Lsat_1_v5_gn_8_74380, Lsat_1_v5_gn_9_89320, Lsat_1_v5_gn_1_50700, Lsat_1_v5_gn_4_155920, Lsat_1_v5_gn_6_75361, Lsat_1_v5_gn_1_42641, Lsat_1_v5_gn_1_86641, Lsat_1_v5_gn_5_50020, Lsat_1_v5_gn_2_96380, Lsat_1_v5_gn_1_89060, Lsat_1_v5_gn_3_98541, Lsat_1_v5_gn_1_42520,
Lsat_1_v5_gn_7_100380, Lsat_1_v5_gn_1_57240, Lsat_1_v5_gn_4_97120, Lsat_1_v5_gn_8_104761, Lsat_1_v5_gn_1_20740, Lsat_1_v5_gn_8_75581, Lsat_1_v5_gn_1_41360, Lsat_1_v5_gn_8_48940, Lsat_1_v5_gn_2_71120, Lsat_1_v5_gn_4_26720, Lsat_1_v5_gn_4_46800, Lsat_1_v5_gn_2_71360, Lsat_1_v5_gn_1_73121, Lsat_1_v5_gn_2_39800, Lsat_1_v5_gn_6_76841, Lsat_1_v5_gn_4_110861, Lsat_1_v5_gn_2_45340, Lsat_1_v5_gn_6_50440, Lsat_1_v5_gn_2_13421, Lsat_1_v5_gn_8_53881, Lsat_1_v5_gn_5_55700, Lsat_1_v5_gn_3_41201, Lsat_1_v5_gn_6_104920, Lsat_1_v5_gn_2_71240, Lsat_1_v5_gn_5_49660,
Lsat_1_v5_gn_0_29680, Lsat_1_v5_gn_4_97041, Lsat_1_v5_gn_0_46500, Lsat_1_v5_gn_1_87801, Lsat_1_v5_gn_3_70120, Lsat_1_v5_gn_4_155940, Lsat_1_v5_gn_7_53981, Lsat_1_v5_gn_8_102981, Lsat_1_v5_gn_2_70460, Lsat_1_v5_gn_8_142700, Lsat_1_v5_gn_8_47061, Lsat_1_v5_gn_2_119480, Lsat_1_v5_gn_2_120701, Lsat_1_v5_gn_6_82321, Lsat_1_v5_gn_3_61620, Lsat_1_v5_gn_6_3141, Lsat_1_v5_gn_6_17060, Lsat_1_v5_gn_7_39660, Lsat_1_v5_gn_4_86521, Lsat_1_v5_gn_1_52881, Lsat_1_v5_gn_6_73621, Lsat_1_v5_gn_8_144720, Lsat_1_v5_gn_6_57320, Lsat_1_v5_gn_5_32041, Lsat_1_v5_gn_6_94601,
Lsat_1_v5_gn_7_78500, Lsat_1_v5_gn_7_24301, Lsat_1_v5_gn_2_57901, Lsat_1_v5_gn_8_142640, Lsat_1_v5_gn_1_42741, Lsat_1_v5_gn_5_61781, Lsat_1_v5_gn_5_63500, Lsat_1_v5_gn_5_73841, Lsat_1_v5_gn_5_32001, Lsat_1_v5_gn_1_84501, Lsat_1_v5_gn_2_46701, Lsat_1_v5_gn_5_54521, Lsat_1_v5_gn_8_4800, Lsat_1_v5_gn_5_32061, Lsat_1_v5_gn_1_101201, Lsat_1_v5_gn_2_44781, Lsat_1_v5_gn_2_75340, Lsat_1_v5_gn_1_89581, Lsat_1_v5_gn_3_66961, Lsat_1_v5_gn_8_142120, Lsat_1_v5_gn_5_62941, Lsat_1_v5_gn_8_102901, Lsat_1_v5_gn_7_46860, Lsat_1_v5_gn_1_85181, Lsat_1_v5_gn_6_96120,
Lsat_1_v5_gn_5_55020, Lsat_1_v5_gn_1_88221, Lsat_1_v5_gn_4_116421, Lsat_1_v5_gn_3_61580, Lsat_1_v5_gn_5_36721, Lsat_1_v5_gn_7_44460, Lsat_1_v5_gn_6_77341, Lsat_1_v5_gn_5_72180, Lsat_1_v5_gn_5_63520, Lsat_1_v5_gn_1_86800, Lsat_1_v5_gn_8_36321, Lsat_1_v5_gn_3_60920, Lsat_1_v5_gn_4_154380, Lsat_1_v5_gn_6_77361, Lsat_1_v5_gn_5_60180, Lsat_1_v5_gn_1_93201, Lsat_1_v5_gn_3_47241, Lsat_1_v5_gn_6_96100, Lsat_1_v5_gn_3_85321, Lsat_1_v5_gn_8_35781, Lsat_1_v5_gn_3_25621, Lsat_1_v5_gn_1_85160, Lsat_1_v5_gn_5_49081, Lsat_1_v5_gn_6_73721, Lsat_1_v5_gn_8_16381,
Lsat_1_v5_gn_5_42581, Lsat_1_v5_gn_5_42521, Lsat_1_v5_gn_5_49420, Lsat_1_v5_gn_8_23021, Lsat_1_v5_gn_1_82220, Lsat_1_v5_gn_3_16260, Lsat_1_v5_gn_0_19100, Lsat_1_v5_gn_6_58800, Lsat_1_v5_gn_8_102601, Lsat_1_v5_gn_6_78320, Lsat_1_v5_gn_5_65380, Lsat_1_v5_gn_3_33561, Lsat_1_v5_gn_0_19021, Lsat_1_v5_gn_7_62580, Lsat_1_v5_gn_9_120080, Lsat_1_v5_gn_1_42601, Lsat_1_v5_gn_7_85580, Lsat_1_v5_gn_1_86480, Lsat_1_v5_gn_6_39540, Lsat_1_v5_gn_7_57320, Lsat_1_v5_gn_8_801, Lsat_1_v5_gn_6_112280, Lsat_1_v5_gn_4_42600, Lsat_1_v5_gn_4_122780, Lsat_1_v5_gn_2_120441,
Lsat_1_v5_gn_3_60400, Lsat_1_v5_gn_1_88661, Lsat_1_v5_gn_3_64900, Lsat_1_v5_gn_4_154500, Lsat_1_v5_gn_8_98841, Lsat_1_v5_gn_1_37941, Lsat_1_v5_gn_1_100761, Lsat_1_v5_gn_3_55680, Lsat_1_v5_gn_3_28821, Lsat_1_v5_gn_5_54000, Lsat_1_v5_gn_8_101860, Lsat_1_v5_gn_8_102941, Lsat_1_v5_gn_1_68181, Lsat_1_v5_gn_4_155080, Lsat_1_v5_gn_4_125480, Lsat_1_v5_gn_1_88381, Lsat_1_v5_gn_8_87861, Lsat_1_v5_gn_1_80901, Lsat_1_v5_gn_2_24900, Lsat_1_v5_gn_0_19080, Lsat_1_v5_gn_3_80381, Lsat_1_v5_gn_1_68080, Lsat_1_v5_gn_5_44781, Lsat_1_v5_gn_0_21600, Lsat_1_v5_gn_0_16120,
Lsat_1_v5_gn_4_122441, Lsat_1_v5_gn_5_26700, Lsat_1_v5_gn_6_104880, Lsat_1_v5_gn_3_28600, Lsat_1_v5_gn_5_121160, Lsat_1_v5_gn_1_87740, Lsat_1_v5_gn_6_77540, Lsat_1_v5_gn_8_54760, Lsat_1_v5_gn_4_84421, Lsat_1_v5_gn_7_106760, Lsat_1_v5_gn_1_52921, Lsat_1_v5_gn_8_68960, Lsat_1_v5_gn_4_37741, Lsat_1_v5_gn_3_109661, Lsat_1_v5_gn_7_94961, Lsat_1_v5_gn_8_68001, Lsat_1_v5_gn_0_8860, Lsat_1_v5_gn_3_28920, Lsat_1_v5_gn_2_44360, Lsat_1_v5_gn_1_2320, Lsat_1_v5_gn_6_31441, Lsat_1_v5_gn_1_69381, Lsat_1_v5_gn_5_67961, Lsat_1_v5_gn_5_62981, Lsat_1_v5_gn_2_75980,
Lsat_1_v5_gn_8_86100, Lsat_1_v5_gn_2_57721, Lsat_1_v5_gn_1_122620, Lsat_1_v5_gn_5_57381, Lsat_1_v5_gn_5_63420, Lsat_1_v5_gn_2_120501, Lsat_1_v5_gn_4_47640, Lsat_1_v5_gn_2_44460, Lsat_1_v5_gn_5_63761, Lsat_1_v5_gn_5_50580, Lsat_1_v5_gn_2_46860, Lsat_1_v5_gn_9_68140

Enzyme classification > EC_2 transferases > EC_2.8 transferase transferring sulfur-containing group (30):
- Lsat_1_v5_gn_5_160881
- Lsat_1_v5_gn_4_113340
- Lsat_1_v5_gn_4_114281
- Lsat_1_v5_gn_4_113360
- Lsat_1_v5_gn_1_15221
- Lsat_1_v5_gn_4_113860
- Lsat_1_v5_gn_5_160900
- Lsat_1_v5_gn_1_101420
- Lsat_1_v5_gn_1_95860
- Lsat_1_v5_gn_4_114080
- Lsat_1_v5_gn_2_8581
- Lsat_1_v5_gn_8_68401
- Lsat_1_v5_gn_4_113980
- Lsat_1_v5_gn_4_112601
- Lsat_1_v5_gn_3_8001
- Lsat_1_v5_gn_4_111321
- Lsat_1_v5_gn_5_139521
- Lsat_1_v5_gn_2_8661
- Lsat_1_v5_gn_8_40180
- Lsat_1_v5_gn_5_160240
- Lsat_1_v5_gn_8_139241
- Lsat_1_v5_gn_5_110980
- Lsat_1_v5_gn_4_113900
- Lsat_1_v5_gn_5_160220
- Lsat_1_v5_gn_4_114261
- Lsat_1_v5_gn_9_26040
- Lsat_1_v5_gn_1_95920
- Lsat_1_v5_gn_4_111181
- Lsat_1_v5_gn_4_114161
- Lsat_1_v5_gn_1_15241
